Organism: Thermovibrio guaymasensis. Proteins placed by automatic annotation (unreviewed entries).

Other members. Genes: C7457_0524 (A0A420W8K9)

Pathway: tetrahydrofolate biosynthesis (cofactor biosynthesis) in Thermovibrio guaymasensis.
